Target: Pde4a
Organism: Rattus norvegicus (translated from human by orthology)
Identifier: P54748
Protein name: 3',5'-cyclic-AMP phosphodiesterase 4A

Regulation collected from pathway and interaction resources:
- Phosphorylation at Ser140 by Prkaca [PhosphoSite, phosphoELM]
- Phosphorylation at Ser147 by Mapkapk2 [SIGNOR; PMID 21323643]